Dimethylallyl diphosphate biosynthesis in Micromonospora nigra

Class: Isoprenoid biosynthesis. Proteins placed by automatic annotation (unreviewed entries).

Sub-pathway: dimethylallyl diphosphate from (2E)-4-hydroxy-3-methylbutenyl diphosphate
Step 1 of 1: 4-hydroxy-3-methylbut-2-enyl diphosphate reductase (EC 1.17.7.4). Genes: ispH (GA0070616_3544, A0A1C6SE04)
  dimethylallyl diphosphate + 2 oxidized [2Fe-2S]-[ferredoxin] + H2O = (2E)-4-hydroxy-3-methylbut-2-enyl diphosphate + 2 reduced [2Fe-2S]-[ferredoxin] + 2 H(+) [RHEA:24825]
  isopentenyl diphosphate + 2 oxidized [2Fe-2S]-[ferredoxin] + H2O = (2E)-4-hydroxy-3-methylbut-2-enyl diphosphate + 2 reduced [2Fe-2S]-[ferredoxin] + 2 H(+) [RHEA:24488]

Sub-pathway: dimethylallyl diphosphate from isopentenyl diphosphate
Step 1 of 1: isopentenyl-diphosphate Delta-isomerase (EC 5.3.3.2). Genes: idi (GA0070616_2787, A0A1C6S2P9)
  isopentenyl diphosphate = dimethylallyl diphosphate [RHEA:23284]
